Various types of N-glycan biosynthesis - Gymnogyps californianus (California condor)
KEGG pathway gcl00513
Organism: Gymnogyps californianus (California condor) (Eukaryotes > Animals > Birds > Accipitriformes)
Genes are placed on KEGG's reference pathway by orthology. The organism may not use every step.
Class: Metabolism > Glycan biosynthesis and metabolism

Reactions:
(Glc)3 (GlcNAc)2 (Man)9 (PP-Dol)1 + Protein asparagine => Dolichyl diphosphate + (Glc)3 (GlcNAc)2 (Man)9 (Asn)1. Protein asparagine + G00008 <=> Dolichyl diphosphate + G00009 (R05976, EC 2.4.99.18). Catalysed by dolichyl-diphosphooligosaccharide---protein glycosyltransferase: STT3B (127013028), STT3A (127025782); dolichyl-diphosphooligosaccharide---protein glycosyltransferase subunit 1 (ribophorin I): RPN1 (127021447); dolichyl-diphosphooligosaccharide---protein glycosyltransferase subunit 2 (ribophorin II): RPN2 (127023392); dolichyl-diphosphooligosaccharide---protein glycosyltransferase subunit DAD1/OST2: DAD1 (127026539); dolichyl-diphosphooligosaccharide---protein glycosyltransferase subunit DDOST/WBP1: DDOST (127024798); dolichyl-diphosphooligosaccharide---protein glycosyltransferase subunit MAGT1/TUSC3: TUSC3 (127015668), MAGT1 (127019707); oligosaccharyltransferase complex subunit OSTC: OSTC (127015694); transmembrane protein 258: TMEM258 (127017396).
(GlcNAc)2 (Man)9 (Asn)1 => (GlcNAc)2 (Man)8 (Asn)1. H2O + G00011 <=> D-Mannose + G10694 (R06722, EC 3.2.1.209). Catalysed by endoplasmic reticulum Man9GlcNAc2 1,2-alpha-mannosidase: MAN1B1 (127023863).
(GlcNAc)2 (Man)8 (Asn)1 => (GlcNAc)2 (Man)5 (Asn)1. G10694 + 3 H2O <=> G00012 + 3 D-Mannose (R12479, EC 3.2.1.113). Catalysed by mannosyl-oligosaccharide alpha-1,2-mannosidase: MAN1A2 (127014518), MAN1A1 (127014976), MAN1C1 (127024961).
(GlcNAc)3 (Man)5 (Asn)1 => (GlcNAc)3 (Man)3 (Asn)1. G00013 + 2 H2O <=> G00014 + 2 alpha-D-Mannose (R05984, EC 3.2.1.114). Catalysed by alpha-mannosidase II: MAN2A1 (127027130).
(GlcNAc)3 (Man)3 (Asn)1 => (GlcNAc)4 (Man)3 (Asn)1. UDP-N-acetyl-D-glucosamine + G00014 <=> UDP + G00015 (R05985, EC 2.4.1.143). Catalysed by alpha-1,6-mannosyl-glycoprotein beta-1,2-N-acetylglucosaminyltransferase: MGAT2 (127016850).
(GlcNAc)4 (Man)3 (Asn)1 => Core fucose. GDP-L-fucose + G00015 <=> GDP + Core fucose (R05988, EC 2.4.1.68). Catalysed by glycoprotein 6-alpha-L-fucosyltransferase: FUT8 (127017193).
Core fucose => (Gal)2 (GlcNAc)4 (LFuc)1 (Man)3 (Asn)1. 2 UDP-D-galactose + Core fucose <=> 2 UDP + G00017 (R05989, EC 2.4.1.38). Catalysed by beta-1,4-galactosyltransferase 1: B4GALT1 (127027500); beta-1,4-galactosyltransferase 2: B4GALT2 (127018893); beta-1,4-galactosyltransferase 3: B4GALT3 (127029440).
(GlcNAc)3 (Man)3 (Asn)1 => (GlcNAc)3 (LFuc)1 (Man)3 (Asn)1. GDP-L-fucose + G00014 <=> GDP + G10770 (R09319, EC 2.4.1.68). Catalysed by glycoprotein 6-alpha-L-fucosyltransferase: FUT8.
(Gal)1 (GlcNAc)3 (LFuc)1 (Man)3 (Asn)1 => (Gal)1 (GlcNAc)2 (LFuc)1 (Man)3 (Asn)1. G13057 + H2O <=> N-Acetyl-D-glucosamine + G13058 (R09323, EC 3.2.1.52). Catalysed by hexosaminidase: HEXD (127024220).
UDP-N-acetyl-D-glucosamine + N-Acetyl-D-glucosaminyldiphosphodolichol <=> UDP + N,N'-Chitobiosyldiphosphodolichol (R05970, EC 2.4.1.141). Catalysed by beta-1,4-N-acetylglucosaminyltransferase: ALG13 (127019805); beta-1,4-N-acetylglucosaminyltransferase: ALG14 (127019205).
GDP-D-mannose + N,N'-Chitobiosyldiphosphodolichol <=> GDP + G00003 (R05972, EC 2.4.1.142). Catalysed by beta-1,4-mannosyltransferase: ALG1 (127022642).
GDP-D-mannose + G00003 <=> GDP + G00004 (R05973, EC 2.4.1.132). Catalysed by alpha-1,3/alpha-1,6-mannosyltransferase: ALG2 (127013241).
UDP-N-acetyl-D-glucosamine + G00015 <=> UDP + G00020 (R05987, EC 2.4.1.145). Catalysed by alpha-1,3-mannosylglycoprotein beta-1,4-N-acetylglucosaminyltransferase A/B: MGAT4A (127014242), MGAT4D (127015812), MGAT4B (127022032).
G00005 + GDP-D-mannose <=> G10526 + GDP (R06127, EC 2.4.1.131). Catalysed by alpha-1,2-mannosyltransferase: ALG11 (127020302).
G10526 + GDP-D-mannose <=> G00006 + GDP (R06128, EC 2.4.1.131). Catalysed by alpha-1,2-mannosyltransferase: ALG11.
GDP-D-mannose + G00004 <=> GDP + G00005 (R06238, EC 2.4.1.257). Catalysed by alpha-1,3/alpha-1,6-mannosyltransferase: ALG2.
Dolichyl phosphate D-mannose + G00006 <=> Dolichyl phosphate + G10595 (R06258, EC 2.4.1.258). Catalysed by alpha-1,3-mannosyltransferase: ALG3 (127020129).
Dolichyl phosphate D-mannose + G10596 <=> Dolichyl phosphate + G10597 (R06260, EC 2.4.1.260). Catalysed by alpha-1,6-mannosyltransferase: ALG12 (127023772).
Dolichyl phosphate D-mannose + G10597 <=> Dolichyl phosphate + G00007 (R06261, EC 2.4.1.261). Catalysed by alpha-1,2-mannosyltransferase: ALG9 (127025731).

Interactions and regulation (reference wiring, genes placed by orthology):
Key: -> activation, -| inhibition, => induced expression, =| repressed expression, --- binding, -+- dissociation, ..> indirect effect, -/- lost interaction, ... state change.
MAN1B1 is linked to MAN1A2/MAN1A1/MAN1C1 (relation type not given)
MAN2A1 is linked to MGAT2 (relation type not given)

Other genes on the map:
HEXA (127020856): beta-hexosaminidase subunit alpha [K12373; EC 3.2.1.52]
HEXB (127027120): beta-hexosaminidase subunit beta [K12373; EC 3.2.1.52]
MGAT4C (127019926): alpha-1,3-mannosyl-glycoprotein 4-beta-N-acetylglucosaminyltransferase C [K13748; EC 2.4.1.201, 2.4.1.145]
127026353: LOW QUALITY PROTEIN: alpha-1,6-mannosyl-glycoprotein 4-beta-N-acetylglucosaminyltransferase-like [K13748; EC 2.4.1.201, 2.4.1.145]
ST3GAL3 (127018943): CMP-N-acetylneuraminate-beta-1,4-galactoside alpha-2,3-sialyltransferase isoform X1 [K00781; EC 2.4.3.6]
B4GALNT3 (127017713): LOW QUALITY PROTEIN: beta-1,4-N-acetylgalactosaminyltransferase 3 [K09656; EC 2.4.1.244]
B4GALNT4 (127016833): N-acetyl-beta-glucosaminyl-glycoprotein 4-beta-N-acetylgalactosaminyltransferase 1 [K09657; EC 2.4.1.244]
CHST8 (127021125): carbohydrate sulfotransferase 8 [K09672; EC 2.8.2.-]
CHST9 (127013382): carbohydrate sulfotransferase 9 [K09673; EC 2.8.2.-]

Modules complete in this genome:
N-glycosylation by oligosaccharyltransferase (M00072)
